Lysine degradation in Strongylocentrotus purpuratus
Subsystem of Path2Models BMID000000141635, a genome-scale metabolic model of Strongylocentrotus purpuratus. It holds 24 reactions and 42 genes.
The model assigns no subsystems; reactions are grouped by the KEGG pathway of their KEGG reaction, so a group may be only a fragment of its pathway. Arrows are two-way because the pipeline did not curate directions.

- H2O + crotonoyl-CoA(4-) <=> (S)-3-hydroxybutanoyl-CoA(4-) in the intracellular. (S)-3-Hydroxybutanoyl-CoA hydro-lyase (EC 4.2.1.-, 4.2.1.116, 4.2.1.17, 4.2.1.55), encoded by echs1 or hadha. KEGG R03026.
- H(+) + NADH(2-) + acetoacetyl-CoA(4-) <=> (S)-3-hydroxybutanoyl-CoA(4-) + NAD(+) in the intracellular. (S)-3-Hydroxybutanoyl-CoA:NAD+ oxidoreductase (EC 1.1.1.157, 1.1.1.211, 1.1.1.35), encoded by hadh. KEGG R01975.
- H2O + NAD(+) + 4-trimethylammoniobutanal <=> 2 H(+) + NADH(2-) + 4-(trimethylammonio)butanoate in the intracellular. 4-Trimethylammoniobutanal:NAD+ 1-oxidoreductase (EC 1.2.1.3, 1.2.1.47), encoded by LOC580956 or LOC583864 or 577648 or LOC581706 or LOC581754 or aldh7a1 or LOC754455. KEGG R03283.
- CO(2) + succinate(2-) + carnitine <=> 2-oxoglutarate + dioxygen + 4-(trimethylammonio)butanoate in the intracellular. 4-Trimethylammoniobutanoate,2-oxoglutarate:oxygen oxidoreductase (3-hydroxylating) (EC 1.14.11.1), encoded by LOC577198. KEGG R02397.
- 2-oxoglutarate + L-2-aminoadipate <=> 2-oxoadipate(2-) + L-glutamate in the intracellular. L-2-aminoadipate:2-oxoglutarate aminotransferase (EC 2.6.1.39), encoded by LOC100891652 or LOC592969. KEGG R01939.
- 2 H(+) + 2-oxoadipate(2-) + Enzyme N6-(lipoyl)lysine <=> CO(2) + [Dihydrolipoyllysine-residue succinyltransferase] S-glutaryldihydrolipoyllysine in the intracellular. 2-Oxoadipate:lipoamde 2-oxidoreductase(decarboxylating and acceptor-succinylating) (EC 1.2.4.2), encoded by 584775. KEGG R01940.
- dihydrolipoylprotein + glutaryl-CoA(5-) <=> CoA + [Dihydrolipoyllysine-residue succinyltransferase] S-glutaryldihydrolipoyllysine in the intracellular. Glutaryl-CoA:dihydrolipoamide S-succinyltransferase (EC 2.3.1.61), encoded by dlst. KEGG R02571.
- CO(2) + succinate(2-) + 3-hydroxy-N(6),N(6),N(6)-trimethyl-L-lysine zwitterion <=> N(6),N(6),N(6)-trimethyl-L-lysine + 2-oxoglutarate + dioxygen in the intracellular. N6,N6,N6-Trimethyl-L-lysine,2-oxoglutarate:oxygen oxidoreductase (3-hydroxylating) (EC 1.14.11.8), encoded by tmlhe. KEGG R03451.
- H2O + L-saccharopine + NADP(+) <=> H(+) + 2-oxoglutarate + NADPH + L-lysinium(1+) in the intracellular. N6-(L-1,3-Dicarboxypropyl)-L-lysine:NADP+ oxidoreductase (L-lysine-forming) (EC 1.5.1.7, 1.5.1.8), encoded by aass. KEGG R00716.
- CO(2) + H2O + succinate(2-) + a [procollagen]-5-hydroxy-L-lysine <=> 2-oxoglutarate + dioxygen + Protein lysine in the intracellular. Protein lysine,2-oxoglutarate:oxygen oxidoreductase (5-hydroxylating) (EC 1.14.11.4), encoded by LOC576306. KEGG R03376.
- H2O + L-saccharopine + NAD(+) <=> H(+) + NADH(2-) + 2-oxoglutarate + L-lysinium(1+) in the intracellular. N6-(L-1,3-Dicarboxypropyl)-L-lysine:NAD+ oxidoreductase (L-lysine-forming) (EC 1.5.1.7), encoded by aass. KEGG R00715.
- H2O + L-saccharopine + NAD(+) <=> H(+) + NADH(2-) + allysine zwitterion + L-glutamate in the intracellular. N6-(L-1,3-Dicarboxypropyl)-L-lysine:NAD+ oxidoreductase (EC 1.5.1.9), encoded by aass. KEGG R02313.
- H2O + allysine zwitterion + NAD(+) <=> 2 H(+) + NADH(2-) + L-2-aminoadipate in the intracellular. L-2-Aminoadipate-6-semialdehyde:NAD+ 6-oxidoreductase (EC 1.2.1.-, 1.2.1.31), encoded by aldh7a1. KEGG R03102.
- H2O + allysine zwitterion + NADP(+) <=> 2 H(+) + L-2-aminoadipate + NADPH in the intracellular. L-2-Aminoadipate-6-semialdehyde:NADP+ 6-oxidoreductase (EC 1.2.1.31), encoded by aldh7a1. KEGG R03103.
- H(+) + NADH(2-) + crotonoyl-CoA(4-) <=> butanoyl-CoA + NAD(+) in the intracellular. Butanoyl-CoA:(acceptor) 2,3-oxidoreductase (EC 1.3.1.44, 1.3.8.1, 1.3.99.2), encoded by acads or acox1 or LOC580036 or LOC580903 or LOC580963 or LOC591118. KEGG R01171.
- H2O + L-saccharopine + NADP(+) <=> H(+) + allysine zwitterion + NADPH + L-glutamate in the intracellular. N6-(L-1,3-Dicarboxypropyl)-L-lysine:NADP+ oxidoreductase (EC 1.5.1.10, 1.5.1.9), encoded by aass. KEGG R02315.
- H(+) + hydrogen peroxide + L-1-piperideine-6-carboxylate <=> dioxygen + L-pipecolate in the intracellular. L-Pipecolate:oxygen 1,6-oxidoreductase (EC 1.5.3.7), encoded by LOC591772. KEGG R02204.
- H(+) + FADH2 + L-1-piperideine-6-carboxylate <=> L-pipecolate + FAD in the intracellular. L-Pipecolate:(acceptor) 1,6-oxidoreductase (EC 1.5.99.3), encoded by LOC591772. KEGG R02205.
- H(+) + S-adenosyl-L-homocysteine + Protein N6-methyl-L-lysine <=> S-adenosyl-L-methionine + Protein lysine in the intracellular. R03875 (EC 2.1.1.43, 2.1.1.59, 2.1.1.60), encoded by dot1l or LOC586687 or LOC577608 or LOC577640 or LOC578079 or ash1l or LOC580047 or LOC580083 or LOC580814 or LOC583266 or LOC586687 or LOC591084 or LOC592467 or LOC580814 or setdb1. KEGG R03875.
- S-adenosyl-L-homocysteine + protein N6,N6-dimethyl-L-lysine <=> S-adenosyl-L-methionine + Protein N6-methyl-L-lysine in the intracellular. S-adenosyl-L-methionine:cytochrome-c-L-lysine N6-methyltransferase (EC 2.1.1.43, 2.1.1.59, 2.1.1.60), encoded by dot1l or LOC586687 or LOC577608 or LOC577640 or LOC578079 or ash1l or LOC580047 or LOC580083 or LOC580814 or LOC583266 or LOC586687 or LOC591084 or LOC592467 or LOC580814 or setdb1. KEGG R04866.
- S-adenosyl-L-homocysteine + Protein N6,N6,N6-trimethyl-L-lysine <=> S-adenosyl-L-methionine + protein N6,N6-dimethyl-L-lysine in the intracellular. S-adenosyl-L-methionine:cytochrome-c-L-lysine N6-methyltransferase (EC 2.1.1.43, 2.1.1.59, 2.1.1.60), encoded by dot1l or LOC586687 or LOC577608 or LOC577640 or LOC578079 or ash1l or LOC580047 or LOC580083 or LOC580814 or LOC583266 or LOC586687 or LOC591084 or LOC592467 or LOC580814 or setdb1. KEGG R04867.
- CO(2) + crotonoyl-CoA(4-) + a reduced electron-transfer flavoprotein <=> Electron-transferring flavoprotein + glutaryl-CoA(5-) in the intracellular. Glutaryl-CoA:(acceptor) 2,3-oxidoreductase (decarboxylating) (EC 1.3.8.6, 1.3.99.7), encoded by LOC580832. KEGG R02488.
- CoA + acetoacetyl-CoA(4-) <=> 2 acetyl-CoA(4-) in the intracellular. Acetyl-CoA:acetyl-CoA C-acetyltransferase (EC 2.3.1.16, 2.3.1.9), encoded by acat1 or LOC763037. KEGG R00238.
- H(+) + UDP + procollagen 5-(D-galactosyloxy)-L-lysine <=> UDP-alpha-D-galactose + a [procollagen]-5-hydroxy-L-lysine in the intracellular. UDPgalactose:procollagen-5-hydroxy-L-lysine D-galactosyltransferase (EC 2.4.1.50), encoded by LOC577713. KEGG R03380.